Biotin biosynthesis in Oceanimonas doudoroffii

Class: Cofactor biosynthesis. Proteins placed by automatic annotation (unreviewed entries).

Sub-pathway: 7,8-diaminononanoate from 8-amino-7-oxononanoate (SAM route)
Step 1 of 1: adenosylmethionine--8-amino-7-oxononanoate transaminase (EC 2.6.1.62). Genes: bioA (B6S08_02075, A0A233RG29)
  (8S)-8-amino-7-oxononanoate + S-adenosyl-L-methionine = S-adenosyl-4-methylsulfanyl-2-oxobutanoate + (7R,8S)-7,8-diammoniononanoate [RHEA:16861]

Sub-pathway: biotin from 7,8-diaminononanoate
Step 1 of 2: dethiobiotin synthase (EC 6.3.3.3). Genes: bioD (B6S08_02095, A0A233RG36)
  (7R,8S)-7,8-diammoniononanoate + CO2 + ATP = (4R,5S)-dethiobiotin + ADP + phosphate + 3 H(+) [RHEA:15805]
Step 2 of 2: biotin synthase (EC 2.8.1.6). Genes: bioB (B6S08_02080, A0A233RG31)
  (4R,5S)-dethiobiotin + (sulfur carrier)-SH + 2 reduced [2Fe-2S]-[ferredoxin] + 2 S-adenosyl-L-methionine = (sulfur carrier)-H + biotin + 2 5'-deoxyadenosine + 2 L-methionine + 2 oxidized [2Fe-2S]-[ferredoxin] [RHEA:22060]

Not placed at a step:
Member: malonyl-[acyl-carrier protein] O-methyltransferase (EC 2.1.1.197). Genes: bioC (B6S08_02090, A0A233RG16)
  malonyl-[ACP] + S-adenosyl-L-methionine = malonyl-[ACP] methyl ester + S-adenosyl-L-homocysteine [RHEA:17105]
Member: 8-amino-7-oxononanoate synthase (EC 2.3.1.47). Genes: bioF (B6S08_02085, A0A233RG38)
  6-carboxyhexanoyl-[ACP] + L-alanine + H(+) = (8S)-8-amino-7-oxononanoate + holo-[ACP] + CO2 [RHEA:42288]
Member: pimeloyl-[acyl-carrier protein] methyl ester esterase (EC 3.1.1.85). Genes: bioH (B6S08_12745, A0A233RDA9)
  6-carboxyhexanoyl-[ACP] methyl ester + H2O = 6-carboxyhexanoyl-[ACP] + methanol + H(+) [RHEA:42700]
